A KEGG organism pathway
Organism: Halosimplex pelagicum (Prokaryotes > Archaea > Methanobacteriota > Halosimplex)
Projected from a reference pathway through KEGG orthologs, so not all of it need apply to this organism.

[Reaction sequence 1 (genes listed for only part of it)]
(1) Tetrahydrofolate <=> 5,10-Methylenetetrahydrofolate. 5,10-Methylenetetrahydrofolate + Glycine + H2O <=> Tetrahydrofolate + L-Serine (R00945, EC 2.1.2.1). Catalysed by glycine hydroxymethyltransferase: HZS54_21860.
(2) 5,10-Methylenetetrahydrofolate <=> 5,10-Methenyltetrahydrofolate. 5,10-Methylenetetrahydrofolate + NADP+ <=> 5,10-Methenyltetrahydrofolate + NADPH (R01220, EC 1.5.1.5). Catalysed by methylenetetrahydrofolate dehydrogenase (NADP+) / methenyltetrahydrofolate cyclohydrolase: folD (HZS54_21005).
(3) 5,10-Methenyltetrahydrofolate <=> 10-Formyltetrahydrofolate. 5,10-Methenyltetrahydrofolate + H2O <=> 10-Formyltetrahydrofolate + H+ (R01655, EC 3.5.4.9). Catalysed by methylenetetrahydrofolate dehydrogenase (NADP+) / methenyltetrahydrofolate cyclohydrolase: folD.
(4) 10-Formyltetrahydrofolate <=> Tetrahydrofolate. Reaction R00943. No gene is listed for this step.

[Reaction sequence 2 (genes listed for only part of it)]
(1) L-Methionine => S-Adenosyl-L-methionine. Orthophosphate + Diphosphate + S-Adenosyl-L-methionine <=> ATP + L-Methionine + H2O (R00177, EC 2.5.1.6). Catalysed by S-adenosylmethionine synthetase: HZS54_21505.
(2) S-Adenosyl-L-methionine => S-Adenosyl-L-homocysteine. S-Adenosyl-L-methionine + DNA cytosine <=> S-Adenosyl-L-homocysteine + 5-Methylcytosine in DNA (R04858, EC 2.1.1.37). Catalysed by DNA (cytosine-5)-methyltransferase 1: HZS54_12550.
(3) S-Adenosyl-L-homocysteine => L-Homocysteine. S-Adenosyl-L-homocysteine + H2O <=> Adenosine + L-Homocysteine (R00192, EC 3.13.2.1). Catalysed by adenosylhomocysteinase: HZS54_03540.
(4) L-Serine + L-Homocysteine => L-Cystathionine. Reaction R01290. No gene is listed for this step.

[Further reactions]
Tetrahydrofolate <=> 5,10-Methylenetetrahydrofolate. [Protein]-S8-aminomethyldihydrolipoyllysine + Tetrahydrofolate <=> Dihydrolipoylprotein + 5,10-Methylenetetrahydrofolate + Ammonia (R04125, EC 2.1.2.10). Catalysed by glycine cleavage system T protein (aminomethyltransferase): gcvT (HZS54_23875), HZS54_25255.
5,10-Methylenetetrahydrofolate <=> Dihydrofolate. dUMP + 5,10-Methylenetetrahydrofolate <=> Dihydrofolate + dTMP (R02101, EC 2.1.1.45). Catalysed by thymidylate synthase: thyA (HZS54_02890), thyA (HZS54_11070).
Dihydrofolate <=> Tetrahydrofolate. Tetrahydrofolate + NAD+ <=> Dihydrofolate + NADH + H+ (R00936, EC 1.5.1.3). Catalysed by dihydrofolate reductase: HZS54_02895, HZS54_03995, HZS54_11970.
Dihydrofolate <=> Tetrahydrofolate. Tetrahydrofolate + NADP+ <=> Dihydrofolate + NADPH + H+ (R00939, EC 1.5.1.3). Catalysed by dihydrofolate reductase: HZS54_02895, HZS54_03995, HZS54_11970.
5,10-Methenyltetrahydrofolate => Folinic acid. Folinic acid <=> 5,10-Methenyltetrahydrofolate + H2O (R02300, EC 2.1.2.10). Catalysed by glycine cleavage system T protein (aminomethyltransferase): gcvT, HZS54_25255.
Folinic acid => 5,10-Methenyltetrahydrofolate. ATP + Folinic acid + H+ <=> ADP + Orthophosphate + 5,10-Methenyltetrahydrofolate (R02301, EC 6.3.3.2). Catalysed by 5-formyltetrahydrofolate cyclo-ligase: HZS54_13975.
5,10-Methenyltetrahydrofolate => Tetrahydrofolate. 5'-Phosphoribosylglycinamide + 5,10-Methenyltetrahydrofolate + H2O <=> 5'-Phosphoribosyl-N-formylglycinamide + Tetrahydrofolate (R04326, EC 2.1.2.2). Catalysed by phosphoribosylglycinamide/phosphoribosylaminoimidazolecarboxamide formyltransferase: purH (HZS54_09325).
10-Formyltetrahydrofolate => Tetrahydrofolate. 10-Formyltetrahydrofolate + H2O <=> Formate + Tetrahydrofolate (R00944, EC 3.5.1.10). Catalysed by formyltetrahydrofolate deformylase: HZS54_05075.
10-Formyltetrahydrofolate <=> Tetrahydrofolate. 10-Formyltetrahydrofolate + 5'-Phosphoribosylglycinamide <=> Tetrahydrofolate + 5'-Phosphoribosyl-N-formylglycinamide (R04325, EC 2.1.2.2). Catalysed by phosphoribosylglycinamide/phosphoribosylaminoimidazolecarboxamide formyltransferase: purH.
10-Formyltetrahydrofolate <=> Tetrahydrofolate. 10-Formyltetrahydrofolate + 1-(5'-Phosphoribosyl)-5-amino-4-imidazolecarboxamide <=> Tetrahydrofolate + 1-(5'-Phosphoribosyl)-5-formamido-4-imidazolecarboxamide (R04560, EC 2.1.2.3). Catalysed by phosphoribosylglycinamide/phosphoribosylaminoimidazolecarboxamide formyltransferase: purH.
Folate => Tetrahydrofolate. Tetrahydrofolate + 2 NAD+ <=> Folate + 2 NADH + 2 H+ (R00937, EC 1.5.1.3). Catalysed by dihydrofolate reductase: HZS54_02895, HZS54_03995, HZS54_11970.
Folate => Tetrahydrofolate. Tetrahydrofolate + 2 NADP+ <=> Folate + 2 NADPH + 2 H+ (R00940, EC 1.5.1.3). Catalysed by dihydrofolate reductase: HZS54_02895, HZS54_03995, HZS54_11970.
Folate <=> Dihydrofolate. Dihydrofolate + NAD+ <=> Folate + NADH + H+ (R02235, EC 1.5.1.3). Catalysed by dihydrofolate reductase: HZS54_02895, HZS54_03995, HZS54_11970.
Folate <=> Dihydrofolate. Dihydrofolate + NADP+ <=> Folate + NADPH + H+ (R02236, EC 1.5.1.3). Catalysed by dihydrofolate reductase: HZS54_02895, HZS54_03995, HZS54_11970.

[Other genes on the map]
gcvPA (HZS54_24975): aminomethyl-transferring glycine dehydrogenase subunit GcvPA [K00282; EC 1.4.4.2]
gcvPB (HZS54_24980): aminomethyl-transferring glycine dehydrogenase subunit GcvPB [K00283; EC 1.4.4.2]
lpdA (HZS54_04375): dihydrolipoyl dehydrogenase [K00382; EC 1.8.1.4]
gcvH (HZS54_23870): glycine cleavage system protein GcvH [K02437]

Name of this pathway: One carbon pool by folate - Halosimplex pelagicum
KEGG pathway hpel00670
Class: Metabolism > Metabolism of cofactors and vitamins

[Modules complete in this genome]
Glycine cleavage system (M00621)
